A KEGG organism pathway
Organism: Bacteroides zoogleoformans (Prokaryotes > Bacteria > Bacteroidota > Bacteroides)
Genes are placed on KEGG's reference pathway by orthology. The organism may not use every step.

Genes
  C4H11_06355: tRNA 2-thiouridine(34) synthase MnmA [K00566; EC 2.8.1.13]
  C4H11_01725: molybdopterin biosynthesis protein [K21029; EC 2.7.7.80]
  thiS (C4H11_01750): thiamine biosynthesis protein ThiS [K03154]

Name of this pathway: Sulfur relay system - Bacteroides zoogleoformans
KEGG pathway bzg04122
Class: Genetic Information Processing > Folding, sorting and degradation
